Pathway: Selenocompound metabolism - Xiphophorus couchianus (Monterrey platyfish)
KEGG pathway xco00450
Organism: Xiphophorus couchianus (Monterrey platyfish) (Eukaryotes > Animals > Fishes > other Teleostei)
Genes are placed on KEGG's reference pathway by orthology. The organism may not use every step.
Class: Metabolism > Metabolism of other amino acids

Reactions
  L-Selenocysteine => L-Alanine + Hydrogen selenide. L-Selenocysteine + Reduced acceptor <=> Hydrogen selenide + L-Alanine + Acceptor (R03599, EC 4.4.1.16). Catalysed by selenocysteine lyase: scly (114150655).
  Hydrogen selenide => Selenophosphoric acid. ATP + Hydrogen selenide + H2O <=> AMP + Selenophosphoric acid + Orthophosphate (R03595, EC 2.7.9.3). Catalysed by selenide, water dikinase: sephs1 (114134270), sephs3 (114140531).
  O-Phosphoseryl-tRNA(Sec) + Selenophosphoric acid => L-Selenocysteinyl-tRNA(Sec). O-Phosphoseryl-tRNA(Sec) + Selenophosphoric acid + H2O <=> L-Selenocysteinyl-tRNA(Sec) + 2 Orthophosphate (R08224, EC 2.9.1.2). Catalysed by O-phospho-L-seryl-tRNASec:L-selenocysteinyl-tRNA synthase: sepsecs (114157547).
  Selenate => Adenylyl selenate. ATP + Selenate <=> Diphosphate + Adenylyl selenate (R04929, EC 2.7.7.4). Catalysed by 3'-phosphoadenosine 5'-phosphosulfate synthase: 114138513, papss1 (114144972).
  Se-Methyl-L-selenocysteine => Methaneselenol. Se-Methyl-L-selenocysteine + H2O <=> Pyruvate + Ammonia + Methaneselenol (R09366, EC 4.4.1.1, 4.4.1.13). Catalysed by kynurenine---oxoglutarate transaminase / cysteine-S-conjugate beta-lyase / glutamine---phenylpyruvate transaminase: kyat1 (114149155), kyat3 (114151606); cystathionine gamma-lyase: cth (114151045).
  Se-Methyl-L-selenocysteine => Methylselenopyruvate. Se-Methyl-L-selenocysteine + 4-Methylthio-2-oxobutanoic acid <=> Methylselenopyruvate + L-Methionine (R09373, EC 2.6.1.-). Catalysed by kynurenine---oxoglutarate transaminase / cysteine-S-conjugate beta-lyase / glutamine---phenylpyruvate transaminase: kyat1, kyat3.
  L-Selenocystathionine => Selenohomocysteine. L-Selenocystathionine + H2O <=> Selenohomocysteine + Ammonia + Pyruvate (R04941, EC 4.4.1.13). Catalysed by kynurenine---oxoglutarate transaminase / cysteine-S-conjugate beta-lyase / glutamine---phenylpyruvate transaminase: kyat1, kyat3.
  Selenohomocysteine => L-Selenomethionine. Selenohomocysteine + 5-Methyltetrahydropteroyltri-L-glutamate <=> L-Selenomethionine + Tetrahydropteroyltri-L-glutamate (R09365, EC 2.1.1.13). Catalysed by 5-methyltetrahydrofolate--homocysteine methyltransferase: mtr (114150589).
  L-Selenomethionine => Methaneselenol. L-Selenomethionine + H2O <=> Methaneselenol + Ammonia + 2-Oxobutanoate (R04770, EC 4.4.1.1). Catalysed by cystathionine gamma-lyase: cth.
  L-Selenomethionine => Selenomethionyl-tRNA(Met). ATP + L-Selenomethionine + tRNA(Met) <=> AMP + Diphosphate + Selenomethionyl-tRNA(Met) (R04773, EC 6.1.1.10). Catalysed by methionyl-tRNA synthetase: mars1 (114135475), mars2 (114138821).
  Selenite => Hydrogen selenide. Hydrogen selenide + 3 NADP+ + 3 H2O <=> Selenite + 3 NADPH + 5 H+ (R03596, EC 1.8.1.9). Catalysed by thioredoxin reductase (NADPH): txnrd3 (114135199), txnrd2.2 (114154236).
  L-Seryl-tRNA(Sec) => O-Phosphoseryl-tRNA(Sec). L-Seryl-tRNA(Sec) + ATP <=> O-Phosphoseryl-tRNA(Sec) + ADP (R08223, EC 2.7.1.164). Catalysed by O-phosphoseryl-tRNA(Sec) kinase: pstk (114151946).
  Methylselenic acid => Methaneselenol. 2 NADPH + 2 H+ + Methylselenic acid <=> 2 NADP+ + 2 H2O + Methaneselenol (R09372, EC 1.8.1.9). Catalysed by thioredoxin reductase (NADPH): txnrd3, txnrd2.2.
